# RNA processing > RNA homeostasis > mRNA deadenylation-dependent decay > mRNA decay factor (PAT1)

Organism: Zea mays
Source: MapMan bin assignment (MapMan store resource 537)

Genes assigned to this bin (4):
- LOC100279503 (Topoisomerase II-associated protein PAT1)
- LOC100383823 (Topoisomerase II-associated protein PAT1)
- LOC100272651 (uncharacterized LOC100272651)
- Zm00001d038671

Identifier: 16.4.3.5
Parent bin: RNA processing > RNA homeostasis > mRNA deadenylation-dependent decay
